Choline biosynthesis III

Organism: Chondrus crispus
Source: Plant Reactome R-CCR-1119276; GO: choline biosynthetic process (GO:0042425)

Inferred computationally, by protein orthology, from the curated rice pathway; names of forms and residue numbers follow that pathway's proteins.

Parent pathway: Fatty acid and lipid metabolism

Steps:

Reaction 1: phosphatidylcholine+H2O->choline+1,2-diacylglycerol-3-phosphate
PC [cytosol] + H2O → PA [cytosol] + Cho [cytosol]
Enzyme or catalyst: Homologues of phospholipase D [cytosol], D-type glycerophospholipase activity (EC 3.1.4.4)
Where:
  PC = 1,2-diacyl-sn-glycero-3-phosphocholine
  PA = phosphatidate(2-)
  Cho = choline
  Homologues of phospholipase D = any of CHC_T00010222001, CHC_T00005313001

Members (2): CHC_T00005313001, CHC_T00010222001